L-methionine biosynthesis via de novo pathway in Modestobacter versicolor

Class: Amino-acid biosynthesis. Proteins placed by automatic annotation (unreviewed entries).

Sub-pathway: L-homoserine from L-aspartate
Step 1 of 3: aspartate kinase (EC 2.7.2.4). Genes: DMO24_10260 (A0A323V9X5)
  L-aspartate + ATP = 4-phospho-L-aspartate + ADP [RHEA:23776]
Step 2 of 3: aspartate-semialdehyde dehydrogenase (EC 1.2.1.11). Genes: asd (DMO24_10265, A0A323V9C6)
  L-aspartate 4-semialdehyde + phosphate + NADP(+) = 4-phospho-L-aspartate + NADPH + H(+) [RHEA:24284]
Step 3 of 3: homoserine dehydrogenase (EC 1.1.1.3). Genes: DMO24_09800 (A0A323V9T8)
  L-homoserine + NAD(+) = L-aspartate 4-semialdehyde + NADH + H(+) [RHEA:15757]
  L-homoserine + NADP(+) = L-aspartate 4-semialdehyde + NADPH + H(+) [RHEA:15761]

Sub-pathway: L-methionine from L-homocysteine (MetH route)
Step 1 of 1: methionine synthase (EC 2.1.1.13). Genes: DMO24_02075 (A0A323VFZ4)
  (6S)-5-methyl-5,6,7,8-tetrahydrofolate + L-homocysteine = (6S)-5,6,7,8-tetrahydrofolate + L-methionine [RHEA:11172]

Sub-pathway: O-acetyl-L-homoserine from L-homoserine
Step 1 of 1: homoserine O-acetyltransferase (EC 2.3.1.31). Genes: metXA (DMO24_12430, A0A323V885)
  L-homoserine + acetyl-CoA = O-acetyl-L-homoserine + CoA [RHEA:13701]
